Fatty acid biosynthesis in Dicaeum eximium

Class: Lipid metabolism. Proteins placed by automatic annotation (unreviewed entries).

Member: 3-hydroxyacyl-[acyl-carrier-protein] dehydratase (EC 4.2.1.59); 3-oxoacyl-[acyl-carrier-protein] reductase (EC 1.1.1.100); beta-ketoacyl-[acyl-carrier-protein] synthase I (EC 2.3.1.41); [acyl-carrier-protein] S-malonyltransferase (EC 2.3.1.39); enoyl-[acyl-carrier-protein] reductase (NADPH, Re-specific) (EC 1.3.1.39); enoyl-[acyl-carrier-protein] reductase (EC 1.3.1.104); oleoyl-[acyl-carrier-protein] hydrolase (EC 3.1.2.14); [acyl-carrier-protein] S-acetyltransferase (EC 2.3.1.38). Genes: Fasn (DICEXI_R14826, A0A7K9JRE9)
  a (3R)-hydroxyacyl-[ACP] = a (2E)-enoyl-[ACP] + H2O [RHEA:13097]
  (3R)-hydroxydecanoyl-[ACP] = (2E)-decenoyl-[ACP] + H2O [RHEA:41860]
  a (3R)-hydroxyacyl-[ACP] + NADP(+) = a 3-oxoacyl-[ACP] + NADPH + H(+) [RHEA:17397]
  a fatty acyl-[ACP] + malonyl-[ACP] + H(+) = a 3-oxoacyl-[ACP] + holo-[ACP] + CO2 [RHEA:22836]
  holo-[ACP] + malonyl-CoA = malonyl-[ACP] + CoA [RHEA:41792]
  tetradecanoyl-[ACP] + malonyl-[ACP] + H(+) = 3-oxohexadecanoyl-[ACP] + holo-[ACP] + CO2 [RHEA:41900]
  decanoyl-[ACP] + malonyl-[ACP] + H(+) = 3-oxododecanoyl-[ACP] + holo-[ACP] + CO2 [RHEA:41868]
  dodecanoyl-[ACP] + malonyl-[ACP] + H(+) = 3-oxotetradecanoyl-[ACP] + holo-[ACP] + CO2 [RHEA:41884]
  hexanoyl-[ACP] + malonyl-[ACP] + H(+) = 3-oxooctanoyl-[ACP] + holo-[ACP] + CO2 [RHEA:41836]
  octanoyl-[ACP] + malonyl-[ACP] + H(+) = 3-oxodecanoyl-[ACP] + holo-[ACP] + CO2 [RHEA:41852]
  butanoyl-[ACP] + malonyl-[ACP] + H(+) = 3-oxohexanoyl-[ACP] + holo-[ACP] + CO2 [RHEA:41820]
  a 2,3-saturated acyl-[ACP] + NADP(+) = a (2E)-enoyl-[ACP] + NADPH + H(+) [RHEA:22564]
  (3R)-hydroxyhexadecanoyl-[ACP] = (2E)-hexadecenoyl-[ACP] + H2O [RHEA:41908]
  (3R)-hydroxybutanoyl-[ACP] = (2E)-butenoyl-[ACP] + H2O [RHEA:41808]
  (3R)-hydroxytetradecanoyl-[ACP] = (2E)-tetradecenoyl-[ACP] + H2O [RHEA:41892]
  (3R)-hydroxyhexanoyl-[ACP] = (2E)-hexenoyl-[ACP] + H2O [RHEA:41828]
  3-oxodecanoyl-[ACP] + NADPH + H(+) = (3R)-hydroxydecanoyl-[ACP] + NADP(+) [RHEA:41856]
  3-oxooctanoyl-[ACP] + NADPH + H(+) = (3R)-hydroxyoctanoyl-[ACP] + NADP(+) [RHEA:41840]
  3-oxohexanoyl-[ACP] + NADPH + H(+) = (3R)-hydroxyhexanoyl-[ACP] + NADP(+) [RHEA:41824]
  hexadecanoyl-[ACP] + malonyl-[ACP] + H(+) = 3-oxooctadecanoyl-[ACP] + holo-[ACP] + CO2 [RHEA:41916]
  3-oxobutanoyl-[ACP] + NADPH + H(+) = (3R)-hydroxybutanoyl-[ACP] + NADP(+) [RHEA:41804]
  (2E)-butenoyl-[ACP] + NADPH + H(+) = butanoyl-[ACP] + NADP(+) [RHEA:41812]
  3-oxohexadecanoyl-[ACP] + NADPH + H(+) = (3R)-hydroxyhexadecanoyl-[ACP] + NADP(+) [RHEA:41904]
  (3R)-hydroxyoctanoyl-[ACP] = (2E)-octenoyl-[ACP] + H2O [RHEA:41844]
  (3R)-hydroxydodecanoyl-[ACP] = (2E)-dodecenoyl-[ACP] + H2O [RHEA:41876]
  hexadecanoyl-[ACP] + H2O = hexadecanoate + holo-[ACP] + H(+) [RHEA:41932]
  tetradecanoyl-[ACP] + H2O = tetradecanoate + holo-[ACP] + H(+) [RHEA:30123]
  (2E)-hexenoyl-[ACP] + NADPH + H(+) = hexanoyl-[ACP] + NADP(+) [RHEA:41832]
  (2E)-hexadecenoyl-[ACP] + NADPH + H(+) = hexadecanoyl-[ACP] + NADP(+) [RHEA:41912]
  3-oxooctadecanoyl-[ACP] + NADPH + H(+) = (3R)-hydroxyoctadecanoyl-[ACP] + NADP(+) [RHEA:41920]
  holo-[ACP] + acetyl-CoA = acetyl-[ACP] + CoA [RHEA:41788]
  (2E)-octadecenoyl-[ACP] + NADPH + H(+) = octadecanoyl-[ACP] + NADP(+) [RHEA:41928]
  (2E)-octenoyl-[ACP] + NADPH + H(+) = octanoyl-[ACP] + NADP(+) [RHEA:41848]
  (3R)-hydroxyoctadecanoyl-[ACP] = (2E)-octadecenoyl-[ACP] + H2O [RHEA:41924]
  3-oxododecanoyl-[ACP] + NADPH + H(+) = (3R)-hydroxydodecanoyl-[ACP] + NADP(+) [RHEA:41872]
  (2E)-decenoyl-[ACP] + NADPH + H(+) = decanoyl-[ACP] + NADP(+) [RHEA:41864]
  (2E)-dodecenoyl-[ACP] + NADPH + H(+) = dodecanoyl-[ACP] + NADP(+) [RHEA:41880]
  (2E)-tetradecenoyl-[ACP] + NADPH + H(+) = tetradecanoyl-[ACP] + NADP(+) [RHEA:41896]
  acetyl-[ACP] + malonyl-[ACP] + H(+) = 3-oxobutanoyl-[ACP] + holo-[ACP] + CO2 [RHEA:41800]
  3-oxotetradecanoyl-[ACP] + NADPH + H(+) = (3R)-hydroxytetradecanoyl-[ACP] + NADP(+) [RHEA:41888]
Member: [acyl-carrier-protein] S-malonyltransferase (EC 2.3.1.39). Genes: Mcat (DICEXI_R06862, A0A7K9K1F4), Patk (DICEXI_R10931, A0A7K9K272)
  holo-[ACP] + malonyl-CoA = malonyl-[ACP] + CoA [RHEA:41792]
Member: very-long-chain (3R)-3-hydroxyacyl-CoA dehydratase (EC 4.2.1.134). Genes: Hacd2 (DICEXI_R11726, A0A7K9JND2), Hacd3 (DICEXI_R01808, A0A7K9JXF6), Hacd4 (DICEXI_R08697, A0A7K9K664), Hacd1 (DICEXI_R04689, A0A7K9K8G8)
  a very-long-chain (3R)-3-hydroxyacyl-CoA = a very-long-chain (2E)-enoyl-CoA + H2O [RHEA:45812]
  (3R)-hydroxyhexadecanoyl-CoA = (2E)-hexadecenoyl-CoA + H2O [RHEA:39159]
